Organism: Bordetella genomosp. 9. Proteins placed by automatic annotation (unreviewed entries).

Sub-pathway: (R)-pantoate from 3-methyl-2-oxobutanoate
Step 1 of 2: 3-methyl-2-oxobutanoate hydroxymethyltransferase (EC 2.1.2.11). Genes: panB (CAL13_20440, A0A1W6Z4M2), panB (CAL26_26270, A0A261R7I7)
  (6R)-5,10-methylene-5,6,7,8-tetrahydrofolate + 3-methyl-2-oxobutanoate + H2O = 2-dehydropantoate + (6S)-5,6,7,8-tetrahydrofolate [RHEA:11824]
Step 2 of 2: 2-dehydropantoate 2-reductase (EC 1.1.1.169). Genes: CAL13_00115 (A0A1W6YUP6), CAL13_04150 (A0A1W6YY10), CAL26_13020 (A0A261R0R4), CAL26_16640 (A0A261R2N3), CAL26_22135 (A0A261R5D8), CAL26_27475 (A0A261R843), CAL26_03780 (A0A261RN23), CAL26_05265 (A0A261RP98)
  (R)-pantoate + NADP(+) = 2-dehydropantoate + NADPH + H(+) [RHEA:16233]

Sub-pathway: (R)-pantothenate from (R)-pantoate and beta-alanine
Step 1 of 1: pantoate--beta-alanine ligase (AMP-forming) (EC 6.3.2.1). Genes: panC (CAL13_18630, A0A1W6Z5C7), panC (CAL26_24340, A0A261R8A2)
  (R)-pantoate + beta-alanine + ATP = (R)-pantothenate + AMP + diphosphate + H(+) [RHEA:10912]

Pathway: (R)-pantothenate biosynthesis (cofactor biosynthesis) in Bordetella genomosp. 9.
